L-phenylalanine biosynthesis in Dactylellina haptotyla CBS 200.50

Class: Amino-acid biosynthesis. Proteins placed by automatic annotation (unreviewed entries).

Other members. Genes: H072_4928 (S8AJ65)
